Adenosylcobalamin biosynthesis in Simiduia aestuariiviva

Class: Cofactor biosynthesis. Proteins placed by automatic annotation (unreviewed entries).

Sub-pathway: adenosylcobalamin from cob(II)yrinate a,c-diamide
Step 2 of 7: corrinoid adenosyltransferase (EC 2.5.1.17). Genes: FHS30_000640 (A0A839UHE9)
  2 cob(II)alamin + reduced [electron-transfer flavoprotein] + 2 ATP = 2 adenosylcob(III)alamin + 2 triphosphate + oxidized [electron-transfer flavoprotein] + 3 H(+) [RHEA:28671]
  2 cob(II)yrinate a,c diamide + reduced [electron-transfer flavoprotein] + 2 ATP = 2 adenosylcob(III)yrinate a,c-diamide + 2 triphosphate + oxidized [electron-transfer flavoprotein] + 3 H(+) [RHEA:11528]

Sub-pathway: precorrin-2 from uroporphyrinogen III
Step 1 of 1: uroporphyrinogen-III C-methyltransferase (EC 2.1.1.107); precorrin-2 dehydrogenase (EC 1.3.1.76); sirohydrochlorin ferrochelatase (EC 4.99.1.4). Genes: cysG (FHS30_001503, A0A839UP83)
  uroporphyrinogen III + 2 S-adenosyl-L-methionine = precorrin-2 + 2 S-adenosyl-L-homocysteine + H(+) [RHEA:32459]
  precorrin-2 + NAD(+) = sirohydrochlorin + NADH + 2 H(+) [RHEA:15613]
  siroheme + 2 H(+) = sirohydrochlorin + Fe(2+) [RHEA:24360]
